# Vesicle trafficking > endocytic trafficking > ESCRT-mediated sorting > ESCRT-I complex > component VPS37

Organism: Aegilops tauschii
Source: MapMan bin assignment (PLAZA 5.0)

Genes assigned to this bin (1):
- AET4Gv20727700

Identifier: 22.4.1.1.3
Parent bin: Vesicle trafficking > endocytic trafficking > ESCRT-mediated sorting > ESCRT-I complex
